One subsystem of Gut microbiome atlas model msp_0778, a genome-scale metabolic model of unclassified Faecalibacterium (metagenomic species pangenome msp_0778): 3 reactions.
The model file names no subsystems; reactions are grouped by the subsystem or pathway that their identifiers have in BiGG, VMH, KEGG or MetaCyc, so a group may be only a fragment of its pathway.

1. L-Glutamate racemase, EC 5.1.1.3
   L-Glutamate <=> D-Glutamate  (cytosol)

2. UDP-N-acetylmuramoyl-L-alanine:D-glutamate ligase(ADP-forming), EC 6.3.2.9
   ATP + D-Glutamate + UDP-N-acetylmuramoyl-L-alanine => ADP + Phosphate + H+ + UDP-N-acetylmuramoyl-L-alanyl-D-glutamate  (cytosol)

3. UDP-N-acetylmuramate:L-alanine ligase (ADP-forming), EC 6.3.2.8
   ATP + L-Alanine + UDP-MurNAc => ADP + Phosphate + H+ + UDP-N-acetylmuramoyl-L-alanine  (cytosol)

Subsystem: D-Glutamine and D-glutamate metabolism